A KEGG organism pathway
Organism: Caproicibacterium amylolyticum (Prokaryotes > Bacteria > Clostridia > Caproicibacterium)
Projected from a reference pathway through KEGG orthologs, so not all of it need apply to this organism.

Reaction sequence 1
1. Oxaloacetate + Acetyl-CoA <=> Citrate. Citrate + CoA <=> Acetyl-CoA + H2O + Oxaloacetate (R00351, EC 2.3.3.1). Catalysed by citrate synthase: H6X83_09285, H6X83_00910.
2. Citrate <=> Isocitrate. Citrate <=> cis-Aconitate + H2O (R01325, EC 4.2.1.3). Catalysed by aconitate hydratase: H6X83_07635. Then: Isocitrate <=> cis-Aconitate + H2O (R01900, EC 4.2.1.3). Catalysed by aconitate hydratase: H6X83_07635. Alternatively: Citrate <=> Isocitrate (R01324, EC 4.2.1.3). Catalysed by aconitate hydratase: H6X83_07635.
3. Isocitrate => 2-Oxoglutarate. Isocitrate + NADP+ <=> Oxalosuccinate + NADPH + H+ (R01899, EC 1.1.1.42). Catalysed by isocitrate dehydrogenase: H6X83_07645. Then: Oxalosuccinate <=> 2-Oxoglutarate + CO2 (R00268, EC 1.1.1.42). Catalysed by isocitrate dehydrogenase: H6X83_07645. Alternatively: Isocitrate + NADP+ <=> 2-Oxoglutarate + CO2 + NADPH + H+ (R00267, EC 1.1.1.42). Catalysed by isocitrate dehydrogenase: H6X83_07645.

Further reactions
- Fumarate <=> (S)-Malate. (S)-Malate <=> Fumarate + H2O (R01082, EC 4.2.1.2). Catalysed by fumarate hydratase subunit alpha: H6X83_03030; fumarate hydratase subunit beta: H6X83_03115.
- Pyruvate <=> Acetyl-CoA. 2 Reduced ferredoxin + Acetyl-CoA + CO2 + 2 H+ <=> 2 Oxidized ferredoxin + Pyruvate + CoA (R01196, EC 1.2.7.1). Catalysed by pyruvate-ferredoxin/flavodoxin oxidoreductase: nifJ (H6X83_00820).
- Oxaloacetate => Phosphoenolpyruvate. GTP + Oxaloacetate <=> GDP + Phosphoenolpyruvate + CO2 (R00431, EC 4.1.1.32). Catalysed by phosphoenolpyruvate carboxykinase (GTP): H6X83_00660.
- Oxaloacetate => Phosphoenolpyruvate. ITP + Oxaloacetate <=> IDP + Phosphoenolpyruvate + CO2 (R00726, EC 4.1.1.32). Catalysed by phosphoenolpyruvate carboxykinase (GTP): H6X83_00660.

This pathway is Citrate cycle (TCA cycle) - Caproicibacterium amylolyticum.
KEGG pathway caml00020
Class: Metabolism > Carbohydrate metabolism

Modules complete in this genome
- Citrate cycle, first carbon oxidation, oxaloacetate => 2-oxoglutarate (M00010)
- Gluconeogenesis, oxaloacetate => fructose-6P (M00003)
- Pyruvate oxidation, pyruvate => acetyl-CoA (M00307)
